A KEGG organism pathway
Organism: Lancefieldella parvula (Prokaryotes > Bacteria > Actinomycetota > Lancefieldella)
Genes are placed on KEGG's reference pathway by orthology. The organism may not use every step.

Reaction sequence 1:
Step 1: D-Glucose 1-phosphate => dTDP-glucose. dTTP + D-Glucose 1-phosphate <=> Diphosphate + dTDP-glucose (R02328, EC 2.7.7.24). Catalysed by glucose-1-phosphate thymidylyltransferase: Apar_1007.
Step 2: dTDP-glucose => dTDP-4-oxo-6-deoxy-D-glucose. dTDP-glucose <=> dTDP-4-oxo-6-deoxy-D-glucose + H2O (R06513, EC 4.2.1.46). Catalysed by dTDP-glucose 4,6-dehydratase: Apar_1005.
Step 3: dTDP-4-oxo-6-deoxy-D-glucose <=> dTDP-4-dehydro-beta-L-rhamnose (R06514, EC 5.1.3.13). Catalysed by dTDP-4-dehydrorhamnose 3,5-epimerase: Apar_0996.
Step 4: dTDP-4-dehydro-beta-L-rhamnose => dTDP-L-rhamnose. dTDP-L-rhamnose + NADP+ <=> dTDP-4-dehydro-beta-L-rhamnose + NADPH + H+ (R02777, EC 1.1.1.133). Catalysed by dTDP-4-dehydrorhamnose reductase: Apar_1006.

Further reactions:
- D-Glucose 1-phosphate <=> UDP-glucose. UTP + D-Glucose 1-phosphate <=> Diphosphate + UDP-glucose (R00289, EC 2.7.7.9). Catalysed by UTP--glucose-1-phosphate uridylyltransferase: Apar_1293.
- N-Acetyl-alpha-D-glucosamine 1-phosphate => UDP-N-acetyl-alpha-D-glucosamine. UTP + N-Acetyl-alpha-D-glucosamine 1-phosphate <=> Diphosphate + UDP-N-acetyl-alpha-D-glucosamine (R00416, EC 2.7.7.23). Catalysed by bifunctional UDP-N-acetylglucosamine pyrophosphorylase / glucosamine-1-phosphate N-acetyltransferase: Apar_0343.

Other genes on the map:
- Apar_0346: UDP-glucose 4-epimerase [K01784; EC 5.1.3.2]
- Apar_0647: UDP-galactopyranose mutase [K01854; EC 5.4.99.9]
- Apar_0314: mannose-6-phosphate isomerase, class I [K01809; EC 5.3.1.8]

Compounds on the reference map, across all species:
UDP-glucose; UDP-N-acetyl-alpha-D-glucosamine; UDP-alpha-D-galactose; D-Fructose 6-phosphate; GDP-mannose; D-Glucose 1-phosphate; CMP-N-acetylneuraminate; UDP-glucuronate; UDP-N-acetyl-D-galactosamine; N-Acetylneuraminate; D-Mannose 6-phosphate; GDP-L-fucose; CDP-glucose; UDP-D-galacturonate; D-Mannose 1-phosphate; N-Acetyl-D-mannosamine; dTDP-4-dehydro-beta-L-rhamnose; dTDP-glucose; UDP-N-acetyl-D-mannosamine; CDP-4-dehydro-6-deoxy-D-glucose; GDP-4-dehydro-6-deoxy-D-mannose; CDP-abequose; UDP-L-iduronate; GDP-6-deoxy-D-talose; GDP-6-deoxy-D-mannose; dTDP-6-deoxy-beta-L-talose; dTDP-L-rhamnose; CDP-3,6-dideoxy-D-glucose; CDP-3,6-dideoxy-D-mannose; UDP-alpha-D-galactofuranose; dTDP-4-amino-4,6-dideoxy-D-glucose; CDP-4-dehydro-3,6-dideoxy-D-glucose; dTDP-4-amino-4,6-dideoxy-D-galactose; N-Acetyl-alpha-D-glucosamine 1-phosphate; UDP-N-acetyl-2-amino-2-deoxy-D-glucuronate; UDP-2-acetamido-4-dehydro-2,6-dideoxyglucose; UDP-2-acetamido-4-amino-2,4,6-trideoxy-alpha-D-glucose; dTDP-4-acetamido-4,6-dideoxy-D-glucose; UDP-N-acetyl-D-mannosaminouronate; dTDP-D-fucose; dTDP-4-oxo-6-deoxy-D-glucose; dTDP-3-oxo-6-deoxy-D-glucose; dTDP-3-amino-3,6-dideoxy-D-glucose; UDP-N-acetyl-D-galactosaminuronic acid; CDP-4-dehydro-3,6-dideoxy-D-glucose epimer; CDP-ascarylose; UDP-2,3-diacetamido-2,3-dideoxy-alpha-D-glucuronate; UDP-2,3-diacetamido-2,3-dideoxy-alpha-D-mannuronate; UDP-2-acetamido-2,6-dideoxy-beta-L-arabino-hexos-4-ulose; dTDP-3-amino-3,6-dideoxy-alpha-D-galactopyranose; dTDP-3-dehydro-6-deoxy-alpha-D-galactopyranose; UDP-4-amino-4,6-dideoxy-N-acetyl-beta-L-altrosamine; UDP-2,4-bis(acetamido)-2,4,6-trideoxy-beta-L-altropyranose; 2,4-Bis(acetamido)-2,4,6-trideoxy-beta-L-altropyranose; Pseudaminic acid; CMP-pseudaminic acid; dTDP-3-acetamido-3,6-dideoxy-alpha-D-galactopyranose; UDP-2-acetamido-3-amino-2,3-dideoxy-alpha-D-glucuronate; UDP-2-acetamido-2-deoxy-alpha-D-ribo-hex-3-uluronate; dTDP-4-acetamido-4,6-dideoxy-alpha-D-galactose; GDP-4-dehydro-3,6-dideoxy-alpha-D-mannose; GDP-beta-L-colitose; GDP-4-amino-4,6-dideoxy-alpha-D-mannose; GDP-4-acetamido-4,6-dideoxy-alpha-D-mannose; dTDP-alpha-D-fucofuranose; UDP-2-acetamido-2,6-dideoxy-beta-L-talose; UDP-2-acetamido-2,6-dideoxy-beta-L-lyxo-4-hexulose; UDP-N-acetyl-beta-L-fucosamine; UDP-2-acetamido-2-deoxy-alpha-D-galacturonamide; UDP-2,3-dideoxy-2-acetamido-3-acetamidino-alpha-D-mannuronic acid; UDP-2-acetamido-4-(D-alanylamino)-2,4,6-trideoxy-alpha-D-glucopyranose; UDP-2-acetamido-4-(D-alanylamino)-2,4,6-trideoxy-alpha-D-mannopyranose; 2-Acetamido-4-(D-alanylamino)-2,4,6-trideoxy-D-mannopyranose; 5-N-Acetyl-7-N-(D-alanyl)-legionaminic acid; CMP-5-N-acetyl-7-N-(D-alanyl)-legionaminic acid; UDP-2,4-diacetamido-2,4,6-trideoxy-beta-L-idose; UDP-2,4-diacetamido-2,4,6-trideoxy-beta-L-gulose; 2,4-Diacetamido-2,4,6-trideoxy-beta-L-gulose; 5,7-Diacetamido-3,5,7,9-tetradeoxy-L-glycero-D-galacto-non-2-ulosonic acid; CMP-5,7-diacetamido-3,5,7,9-tetradeoxy-L-glycero-D-galacto-non-2-ulosonic acid; dTDP-3-acetamido-3,6-dideoxy-alpha-D-glucose; UDP-2-acetamido-2,6-dideoxy-beta-L-mannose; UDP-2-acetamido-2,6-dideoxy-beta-L-glucose; UDP-2-acetamido-2,6-dideoxy-alpha-D-galactose; UDP-2-acetamido-2,6-dideoxy-alpha-D-glucose; UDP-2,6-dideoxy-2-acetamidino-beta-L-galactose; UDP-4-amino-4,6-dideoxy-N-acetyl-beta-L-idosamine; GDP-N-formyl-alpha-D-perosamine; UDP-2-acetamido-4-amino-2,4,6-trideoxy-D-galactose; UDP-2-acetamido-2-deoxy-L-altruronic acid

The pathway described above: O-Antigen nucleotide sugar biosynthesis - Lancefieldella parvula
KEGG pathway apv00541
Class: Metabolism > Glycan biosynthesis and metabolism

The O-antigen is a repetitive glycan polymer with a repeat unit of two to six sugar residues, and comprises the outermost and immunogenic domain of the lipopolysaccharide (map00540). Most of the sugar residues are derived from nucleotide sugars and the genes for their biosynthesis seem to be well conserved among Gram-negative bacterial species. They include UDP-sugars synthesized from Glc-1P via UDP-Glc or from GlcNAc-1P via UDP-GlcNAc, GDP-sugars synthesized from Fru-6P via GDP-Man, and dTDP-sugars and CDP-sugars synthesized from Glc-1P via dTDP-Glc and CDP-Glc, respectively. CMP-sugars are also synthesized from UDP-GlcNAc. The O-antigen nucleotide sugar biosynthesis genes often form gene clusters with glycosyltransferase genes and other processing genes such as for translocation and polymerization.

Modules complete in this genome:
- dTDP-L-Rha biosynthesis, Glc-1P => dTDP-L-Rha (M00793)

Related pathways:
- Amino sugar and nucleotide sugar metabolism
